Organism: Trifolium pratense
Source: MapMan bin assignment (PLAZA 5.0)

Polar (17):
TPR.G10705, TPR.G1439, TPR.G16073, TPR.G23405, TPR.G2539, TPR.G25606, TPR.G26256, TPR.G30357, TPR.G33294, TPR.G36901, TPR.G38277, TPR.G4290, TPR.G5390, TPR.G5419, TPR.G5430, TPR.G6273, TPR.G8634

Efflux transporter (12):
TPR.G33744, TPR.G35957, TPR.G4887, TPR.G35827, TPR.G25319, TPR.G13738, TPR.G33883, TPR.G33147, TPR.G24309, TPR.G38263, TPR.G22686, TPR.G13723

MapMan bin: Phytohormone action > auxin > transport
Identifier: 11.2.4
Parent bin: Phytohormone action > auxin
Child terms with annotated genes: Phytohormone action > auxin > transport > polar auxin transport (17); Phytohormone action > auxin > transport > auxin efflux transporter (PILS) (12)
